AGORA2 Ralstonia sp 5 7 47FAA: CoA synthesis
Organism: Ralstonia sp 5 7 47FAA
11 reactions and 11 genes.

reaction | equation | compartment | EC | gene rule | PMID
ACPS1: acyl-carrier protein synthase | apoprotein + CoA => acyl carrier protein + H+ + adenosine 3,5-bismonophosphate(4-) | cytosol | 2.7.8.7 | 658664.3.peg.2626 | -
MOHMT: 3-methyl-2-oxobutanoate hydroxymethyltransferase | 3-methyl-2-oxobutanoate + H2O + 5,10-Methylenetetrahydrofolate => 2-Dehydropantoate + 5,6,7,8-Tetrahydrofolate | cytosol | 2.1.2.11 | 658664.3.2805.peg | -
DPR: 2-dehydropantoate 2-reductase | 2-Dehydropantoate + H+ + NADPH => NADP+ + (R)-Pantoate | cytosol | 1.1.1.169 | 658664.3.1719.peg or 658664.3.1981.peg or 658664.3.381.peg | -
PANTS: pantothenate synthase | beta-alanine + ATP + (R)-Pantoate => AMP + H+ + (R)-Pantothenate + Diphosphate | cytosol | 6.3.2.1 | 658664.3.3006.peg | -
PNTK: Pantothenate Kinase | ATP + (R)-Pantothenate => D-4-Phosphopantothenate + ADP + H+ | cytosol | 2.7.1.33 | 658664.3.1607_9.peg | -
PPNCL3: Phosphopantothenate-Cysteine Ligase | D-4-Phosphopantothenate + ATP + L-cysteine => N-((R)-4-Phosphopantothenoyl)-L-cysteine + AMP + H+ + Diphosphate | cytosol | 6.3.2.-, 6.3.2.5 | 658664.3.peg.2930 | -
PPCDC: Phosphopantothenoylcysteine Decarboxylase | N-((R)-4-Phosphopantothenoyl)-L-cysteine + H+ => CO2 + Pantetheine 4-phosphate | cytosol | 4.1.1.36 | 658664.3.2930.peg | -
PTPAT: Phosphopantetheine Adenylyltransferase (Ec 2.7.7.3) | ATP + H+ + Pantetheine 4-phosphate => Dephospho-CoA + Diphosphate | cytosol | - | 658664.3.1524_15.peg | -
DPCOAK: Dephospho Coenzyme A Kinase | ATP + Dephospho-CoA => ADP + CoA + H+ | cytosol | 2.7.1.24 | 658664.3.4527_12.peg | -
r0578: ATP:Pantothenate 4-Phosphotransferase | ATP + pantetheine <=> ADP + H+ + Pantetheine 4-phosphate | cytosol | 2.7.1.33 | 658664.3.1607_9.peg | -
r0671: (R)-4-Phosphopantothenate:L-Cysteine Ligase Ec:6.3.2.5 | D-4-Phosphopantothenate + CTP + L-cysteine => N-((R)-4-Phosphopantothenoyl)-L-cysteine + CMP + H+ + Diphosphate | cytosol | 6.3.2.5 | 658664.3.2930.peg | -

Genes: 658664.3.peg.2626, 658664.3.4527_12.peg, 658664.3.1719.peg, 658664.3.1981.peg, 658664.3.381.peg, 658664.3.2805.peg, 658664.3.3006.peg, 658664.3.1607_9.peg, 658664.3.2930.peg, 658664.3.peg.2930, 658664.3.1524_15.peg